Organism: Flavobacterium sandaracinum. Proteins placed by automatic annotation (unreviewed entries).

Sub-pathway: 2-amino-4-hydroxy-6-hydroxymethyl-7,8-dihydropteridine diphosphate from 7,8-dihydroneopterin triphosphate
Step 3 of 4: dihydroneopterin aldolase (EC 4.1.2.25). Genes: folB (E0F91_08610, A0A4R5CX81)
  7,8-dihydroneopterin = 6-hydroxymethyl-7,8-dihydropterin + glycolaldehyde [RHEA:10540]

Sub-pathway: 7,8-dihydrofolate from 2-amino-4-hydroxy-6-hydroxymethyl-7,8-dihydropteridine diphosphate and 4-aminobenzoate
Step 1 of 2: dihydropteroate synthase (EC 2.5.1.15). Genes: folP (E0F91_02065, A0A4R5D1U3)
  (7,8-dihydropterin-6-yl)methyl diphosphate + 4-aminobenzoate = 7,8-dihydropteroate + diphosphate [RHEA:19949]

Sub-pathway: 5,6,7,8-tetrahydrofolate from 7,8-dihydrofolate
Step 1 of 1: dihydrofolate reductase (EC 1.5.1.3). Genes: E0F91_10600 (A0A4R5CVH7)
  (6S)-5,6,7,8-tetrahydrofolate + NADP(+) = 7,8-dihydrofolate + NADPH + H(+) [RHEA:15009]

Not placed at a step:
Other members. Genes: folK (E0F91_13550, A0A4R5CSH8)

Pathway: tetrahydrofolate biosynthesis (cofactor biosynthesis) in Flavobacterium sandaracinum.
